Organism: Caldichromatium japonicum. Proteins placed by automatic annotation (unreviewed entries).

Sub-pathway: 3-deoxy-D-manno-octulosonate from D-ribulose 5-phosphate
Step 2 of 3: 3-deoxy-8-phosphooctulonate synthase (EC 2.5.1.55). Genes: kdsA (GWK36_06035, A0A6G7VC10)
  D-arabinose 5-phosphate + phosphoenolpyruvate + H2O = 3-deoxy-alpha-D-manno-2-octulosonate-8-phosphate + phosphate [RHEA:14053]

Pathway: 3-deoxy-D-manno-octulosonate biosynthesis (carbohydrate biosynthesis) in Caldichromatium japonicum.
